L-tryptophan degradation via kynurenine pathway in Anopheles merus

Class: Amino-acid degradation. Proteins placed by automatic annotation (unreviewed entries).

Sub-pathway: L-kynurenine from L-tryptophan
Step 1 of 2: tryptophan 2,3-dioxygenase (EC 1.13.11.11). Genes: AMEM009098 (A0A182V5A1)
  L-tryptophan + O2 = N-formyl-L-kynurenine [RHEA:24536]
Step 2 of 2: arylformamidase (EC 3.5.1.9). Genes: AMEM010777 (A0A182V8R0)
  N-formyl-L-kynurenine + H2O = L-kynurenine + formate + H(+) [RHEA:13009]
